One subsystem of EMBL GEMs Actinomadura rubrobrunea NBRC 15275, a genome-scale metabolic model of Actinomadura rubrobrunea NBRC 15275: 10 reactions and 10 genes.
The model file names no subsystems; reactions are grouped by the subsystem or pathway that their identifiers have in BiGG, VMH, KEGG or MetaCyc, so a group may be only a fragment of its pathway.

reaction | equation | compartment | EC | gene rule | PMID
Allantoinase | Allantoin + H2O -> Allantoate + H+ | cytosol | 3.5.2.5 | WP_067911788.1 or WP_083950821.1 | -
Carbamate kinase | ATP + CO2 + Ammonium <-> ADP + Carbamoyl phosphate + 2 H+ | cytosol | 2.7.2.2 | WP_067915769.1 | -
GLYCL 2 | CO2 + 5,10-Methylenetetrahydrofolate + NADH + Ammonium -> Glycine + NAD+ + 5,6,7,8-Tetrahydrofolate | cytosol | 2.1.2.10 | WP_067912803.1 | -
Carboxylic acid dissociation | CO2 + H2O <-> Carbonic acid | cytosol | - | WP_083951283.1 | -
Nitric oxide dioxygenase | NADH + 2 Nitric oxide + 2 O2 -> H+ + NAD+ + 2 Nitrate | cytosol | 1.14.12.17 | WP_067914322.1 | -
Nitric oxide dioxygenase | NADPH + 2 Nitric oxide + 2 O2 -> H+ + NADP+ + 2 Nitrate | cytosol | 1.14.12.17 | WP_067914322.1 | -
Nitric Oxide reductase (cytochrome b) periplasmic | Menaquinol 8 [cytosol] + 2 Nitric oxide [periplasm] -> Menaquinone 8 [cytosol] + H2O [periplasm] + Nitrous oxide [periplasm] | several | - | WP_083951071.1 | -
Nitrite reductase (NADH) | 4 H+ + 3 NADH + Nitrite -> H2O + 3 NAD+ + Ammonium hydroxide | cytosol | - | WP_067912389.1 and WP_067914422.1 and WP_067914425.1 | -
Nitrite reductase (NADPH) | 4 H+ + 3 NADPH + Nitrite -> H2O + 3 NADP+ + Ammonium hydroxide | cytosol | 1.7.1.4 | WP_067912389.1 and WP_067914422.1 and WP_067914425.1 | -
Ureidoglycolate hydrolase | 2 H+ + H2O + (-)-Ureidoglycolate -> CO2 + Glyoxylate + 2 Ammonium | cytosol | 3.5.3.19 | - | -

Subsystem: Nitrogen metabolism